RNA biosynthesis > RNA polymerase II-dependent transcription > transcription elongation > ELONGATOR transcription elongation complex > component ELP6
Spirodela polyrhiza, MapMan bin assignment (PLAZA 5.0)

Identifier: 15.3.5.2.6
Parent bin: RNA biosynthesis > RNA polymerase II-dependent transcription > transcription elongation > ELONGATOR transcription elongation complex

Genes assigned to this bin (1):
- Spipo23G0030400
